Isoleucine biosynthesis from threonine

Organism: Eragrostis curvula
Source: Plant Reactome R-ECU-1119460; GO: L-isoleucine biosynthetic process (GO:1901705)

Inferred computationally, by protein orthology, from the curated rice pathway; names of forms and residue numbers follow that pathway's proteins.

Parent pathway: Amino acid biosynthesis

Steps in order:

Step 1: threonine ammonia-lyase
Equation: L-Thr => 2OBUTA + NH3
Takes place in: cytosol
Catalyst: EJB05_04896, threonine deaminase activity (EC 4.3.1.19)
Where:
  L-Thr = L-threonine zwitterion
  2OBUTA = 2-oxobutanoate
Followed by: step 2

Step 2: acetolactate synthase
Equation: 2OBUTA + PYR => 2-aceto-2-hydroxy-butyrate + CO2
Takes place in: cytosol
Catalyst: acetolactate synthase, acetolactate synthase activity (EC 2.2.1.6)
Where:
  PYR = pyruvate
  2-aceto-2-hydroxy-butyrate = (S)-2-acetyl-2-hydroxybutanoic acid
  acetolactate synthase = any of Homologues of ACT domain containing protein (LOC_OS02G39570.1), Homologues of Indole-3-pyruvic acid decarboxylase (LOC_OS07G49250.1), Homologues of CBS domain containing membrane protein (LOC_OS03G52690.1), Homologues of tartronate-semialdehyde synthase, Homologues of Indole-3-pyruvic acid decarboxylase (LOC_OS03G18220.1), Homologues of Indole-3-pyruvic acid decarboxylase (LOC_OS05G39320.1)
  Homologues of ACT domain containing protein (LOC_OS02G39570.1) = any of EJB05_20891, EJB05_20827
  Homologues of Indole-3-pyruvic acid decarboxylase (LOC_OS07G49250.1) = any of EJB05_56935, EJB05_10410
  Homologues of CBS domain containing membrane protein (LOC_OS03G52690.1) = any of EJB05_04646, EJB05_04636
  Homologues of tartronate-semialdehyde synthase = any of EJB05_31373, EJB05_31362
  Homologues of Indole-3-pyruvic acid decarboxylase (LOC_OS03G18220.1) = any of EJB05_07004, EJB05_07175
  Homologues of Indole-3-pyruvic acid decarboxylase (LOC_OS05G39320.1) = any of EJB05_35927, EJB05_35980
Followed by: step 3

Step 3: ketol-acid reductoisomerase
Equation: 2-aceto-2-hydroxy-butyrate + NADPH + H+ => 2,3-dihydroxy-3-methylvalerate + NADP+
Takes place in: cytosol
Catalyst: ketol-acid reductoisomerase, ketol-acid reductoisomerase activity (EC 1.1.1.86)
Where:
  2,3-dihydroxy-3-methylvalerate = (2R,3R)-2,3-dihydroxy-3-methylpentanoic acid
  ketol-acid reductoisomerase = any of Homologues of ketol-acid reductoisomerase (LOC_OS05G49800.1), EJB05_17642
  Homologues of ketol-acid reductoisomerase (LOC_OS05G49800.1) = any of EJB05_36400, EJB05_36444
Followed by: step 4

Step 4: dihydroxy-acid dehydratase
Equation: 2,3-dihydroxy-3-methylvalerate => 2-keto-3-methyl-valerate + H2O
Takes place in: cytosol
Catalyst: Homologues of dihydroxy-acid dehydratase (LOC_OS08G44530.1), dihydroxy-acid dehydratase activity (EC 4.2.1.9)
Where:
  2-keto-3-methyl-valerate = (S)-3-methyl-2-oxovaleric acid
  Homologues of dihydroxy-acid dehydratase (LOC_OS08G44530.1) = any of EJB05_47637, EJB05_01658
Followed by: step 5

Step 5: branched-chain amino acid aminotransferase
Equation: 2-keto-3-methyl-valerate + L-Glu => L-Ile + 2OG
Takes place in: cytosol
Catalyst: branched-chain-amino-acid transaminase, branched-chain-amino-acid:2-oxoglutarate transaminase activity (EC 2.6.1.42)
Where:
  L-Glu = L-glutamate(1-)
  L-Ile = L-isoleucine zwitterion
  2OG = 2-oxoglutarate(2-)
  branched-chain-amino-acid transaminase = any of EJB05_23480, EJB05_38399

Genes (20): EJB05_01658, EJB05_04636, EJB05_04646, EJB05_04896, EJB05_07004, EJB05_07175, EJB05_10410, EJB05_17642, EJB05_20827, EJB05_20891, EJB05_23480, EJB05_31362, EJB05_31373, EJB05_35927, EJB05_35980, EJB05_36400, EJB05_36444, EJB05_38399, EJB05_47637, EJB05_56935